Pathway: Butanoate metabolism - Vespula pensylvanica (western yellowjacket)
KEGG pathway vps00650
Organism: Vespula pensylvanica (western yellowjacket) (Eukaryotes > Animals > Insects > Hymenoptera)
Derived from the reference map by orthology, which does not show that the pathway is active here.
Class: Metabolism > Carbohydrate metabolism

[GABA (gamma-Aminobutyrate) shunt (module M00027, complete in this genome)]
Step 1: L-Glutamate => 4-Aminobutanoate. L-Glutamate <=> 4-Aminobutanoate + CO2 (R00261, EC 4.1.1.15). Catalysed by glutamate decarboxylase: Gad1 (122635673).
Step 2: 4-Aminobutanoate <=> Succinate semialdehyde. 4-Aminobutanoate + 2-Oxoglutarate <=> Succinate semialdehyde + L-Glutamate (R01648, EC 2.6.1.19). Catalysed by 4-aminobutyrate aminotransferase / (S)-3-amino-2-methylpropionate transaminase: Gabat (122633011).
Step 3: Succinate semialdehyde => Succinate. Succinate semialdehyde + NAD+ + H2O <=> Succinate + NADH + H+ (R00713, EC 1.2.1.24). Catalysed by succinate-semialdehyde dehydrogenase: Ssadh (122634113).

[Ketone body biosynthesis, acetyl-CoA => acetoacetate/3-hydroxybutyrate/acetone (module M00088, partly present)]
Step 1: Acetyl-CoA <=> Acetoacetyl-CoA. 2 Acetyl-CoA <=> CoA + Acetoacetyl-CoA (R00238, EC 2.3.1.9). Catalysed by acetyl-CoA C-acetyltransferase: Acat1 (122635272), Acat2 (122637833).
Step 2: Acetoacetyl-CoA + Acetyl-CoA => (S)-3-Hydroxy-3-methylglutaryl-CoA. (S)-3-Hydroxy-3-methylglutaryl-CoA + CoA <=> Acetyl-CoA + H2O + Acetoacetyl-CoA (R01978, EC 2.3.3.10). Catalysed by hydroxymethylglutaryl-CoA synthase: Hmgs (122627679).
Step 3: (S)-3-Hydroxy-3-methylglutaryl-CoA => Acetoacetate + Acetyl-CoA. (S)-3-Hydroxy-3-methylglutaryl-CoA <=> Acetyl-CoA + Acetoacetate (R01360, EC 4.1.3.4). Catalysed by hydroxymethylglutaryl-CoA lyase: Hmgcl (122636902).
Step 4: Acetoacetate <=> (R)-3-Hydroxybutanoate. (R)-3-Hydroxybutanoate + NAD+ <=> Acetoacetate + NADH + H+ (R01361, EC 1.1.1.30). Catalysed by 3-hydroxybutyrate dehydrogenase: 122632694, 122636279.
Step 5: From the product of step 3: Acetoacetate => Acetone. Reaction R01366. No gene is listed for this step.

[Further reactions]
* Acetoacetate <=> Acetoacetyl-CoA. Succinyl-CoA + Acetoacetate <=> Succinate + Acetoacetyl-CoA (R00410, EC 2.8.3.5). Catalysed by 3-oxoacid CoA-transferase: SCOT (122637957).
* Butanoyl-CoA => Crotonoyl-CoA. Butanoyl-CoA + FAD <=> FADH2 + Crotonoyl-CoA (R01175, EC 1.3.8.1). Catalysed by butyryl-CoA dehydrogenase: Arc42 (122629195).
* Crotonoyl-CoA <=> (S)-3-Hydroxybutanoyl-CoA. (S)-3-Hydroxybutanoyl-CoA <=> Crotonoyl-CoA + H2O (R03026, EC 4.2.1.17). Catalysed by enoyl-CoA hydratase: Echs1 (122632836); enoyl-CoA hydratase / long-chain 3-hydroxyacyl-CoA dehydrogenase: Mtpalpha (122627695).
* 2-Oxoglutarate => 2-Hydroxyglutarate. 2-Hydroxyglutarate + FAD <=> 2-Oxoglutarate + FADH2 (R03534, EC 1.1.99.2). Catalysed by 2-hydroxyglutarate dehydrogenase: L2HGDH (122633701).

[Modules complete in this genome]
* GABA (gamma-Aminobutyrate) shunt (M00027)
